Biosynthesis of protectin and resolvin conjugates in tissue regeneration (PCTR and RCTR)

Organism: Rattus norvegicus
Source: Reactome R-RNO-9026766; GO: long-chain fatty acid biosynthetic process (GO:0042759)

Inferred computationally, by protein orthology, from the curated human pathway; names of forms and residue numbers follow that pathway's proteins.

Part of: Biosynthesis of DHA-derived sulfido conjugates

References, PMID: 28802833, 25713027, 25359497

Steps:

Reaction 1: LTC4S trimer transfers GSH to 7S(8)-epoxy-17(S)-HDHA to form RCTR1
Reaction: 7S(8)-epoxy-17(S)-HDHA + GSH => RCTR1
Takes place in: cytosol
Catalyst: LTC4S trimer [endoplasmic reticulum membrane], glutathione transferase activity (EC 2.5.1.18)
Where:
  7S(8)-epoxy-17(S)-HDHA = 7S(8)-epoxy-17(S)-hydroxydocosahexaenoic acid
  GSH = glutathionate(1-)
  RCTR1 = (8S)-glutathionyl-(7R,17S)-dihydroxy-(4Z,9,11,13Z,15E,19Z)-docosahexaenoate(2-)
  LTC4S trimer = complex of 3 LTC4S
References, PMID: 27791009, 25713027

Members (1): Ltc4s